One subsystem of Lelliottia_amnigena_S37_bc37_testmultiplegenomes (TheMEMOLab/SalmonMicrobialGenomeAtlas_SMGA), a genome-scale metabolic model of Lelliottia amnigena: 3 reactions and 1 gene.

1. Myo-Inositol 1-Phosphatase, EC 3.1.3.25
   Water + 1D-myo-inositol 1-phosphate(2-) => myo-inositol + hydrogenphosphate  (cytosol)
   Genes: Lelliottia_amnigena_S37_bc37__testmultiplegenomes.RAST.CDS.5333

2. Myo-Inositol 3-Phosphatase, EC 3.1.3.25
   Water + 1D-myo-inositol 3-phosphate(2-) => myo-inositol + hydrogenphosphate  (cytosol)
   Genes: Lelliottia_amnigena_S37_bc37__testmultiplegenomes.RAST.CDS.5333

3. Myo-Inositol 4-Phosphatase, EC 3.1.3.25
   Water + 1D-myo-inositol 4-phosphate(2-) => myo-inositol + hydrogenphosphate  (cytosol)
   Genes: Lelliottia_amnigena_S37_bc37__testmultiplegenomes.RAST.CDS.5333

Subsystem: Inositol phosphate metabolism